Organism: Durio zibethinus
Source: MapMan bin assignment (PLAZA 5.0)

Scaffold component (2):
Duzib235G0530, Duzib160G0315

Core adapter component (3):
Duzib132G1150, Duzib248G1499, Duzib132G0117

COP10-DET1 module (1):
Duzib248G1218

Substrate adaptor activities (12):
Duzib052G0063, Duzib068G0020, Duzib093G2117, Duzib133G1169, Duzib138G0738, Duzib138G1612, Duzib160G0253, Duzib170G0222, Duzib205G0698, Duzib213G0513, Duzib248G0624, Duzib268G1876

MapMan bin: Protein homeostasis > ubiquitin-proteasome system > ubiquitin-fold protein conjugation > Cullin-based ubiquitylation complexes > CUL4-DDB1 E3 ubiquitin ligase complexes
Identifier: 19.2.2.8.3
Parent bin: Protein homeostasis > ubiquitin-proteasome system > ubiquitin-fold protein conjugation > Cullin-based ubiquitylation complexes
Child terms with annotated genes: Protein homeostasis > ubiquitin-proteasome system > ubiquitin-fold protein conjugation > Cullin-based ubiquitylation complexes > CUL4-DDB1 E3 ubiquitin ligase complexes > scaffold component CUL4 (2); Protein homeostasis > ubiquitin-proteasome system > ubiquitin-fold protein conjugation > Cullin-based ubiquitylation complexes > CUL4-DDB1 E3 ubiquitin ligase complexes > core adapter component DDB1 (3); Protein homeostasis > ubiquitin-proteasome system > ubiquitin-fold protein conjugation > Cullin-based ubiquitylation complexes > CUL4-DDB1 E3 ubiquitin ligase complexes > COP10-DET1 module (1); Protein homeostasis > ubiquitin-proteasome system > ubiquitin-fold protein conjugation > Cullin-based ubiquitylation complexes > CUL4-DDB1 E3 ubiquitin ligase complexes > substrate adaptor activities (12)
